Urea cycle in Dorea longicatena ERR1022383
Subsystem of AGORA2 Dorea longicatena ERR1022383, a genome-scale metabolic model of Dorea longicatena ERR1022383, version 2.01. It holds 6 reactions and 22 genes.

- Acetyl-CoA + L-glutamate → N-acetyl-L-glutamate(2-) + CoA + H+ in the cytosol. N-acetylglutamate synthase (EC 2.3.1.1), encoded by ERR1022383.contigs.RAST.CDS.2480 or ERR1022383.contigs.RAST.CDS.4421 or ERR1022383.contigs.RAST.CDS.879 or ERR1022383.contigs.RAST.CDS.11392.
- N(2)-acetyl-L-ornithine + H2O ⇌ Acetate + Ornithine in the cytosol. Acetylornithine deacetylase, reversible (EC 3.5.1.14, 3.5.1.16), encoded by ERR1022383.contigs.RAST.CDS.11454 or ERR1022383.contigs.RAST.CDS.16195 or ERR1022383.contigs.RAST.CDS.741 or ERR1022383.contigs.RAST.CDS.228 or ERR1022383.contigs.RAST.CDS.7686 or ERR1022383.contigs.RAST.CDS.6455 or ERR1022383.contigs.RAST.CDS.230.
- Carbamoyl phosphate + Ornithine ⇌ L-citrulline + H+ + phosphate in the cytosol. ornithine carbamoyltransferase (EC 2.1.3.3), encoded by ERR1022383.contigs.RAST.CDS.15068 or ERR1022383.contigs.RAST.CDS.13744 or ERR1022383.contigs.RAST.CDS.819 or ERR1022383.contigs.RAST.CDS.7685 or ERR1022383.contigs.RAST.CDS.7916.
- H+ + Ornithine → CO2 + Putrescine in the cytosol. Ornithine Decarboxylase (EC 4.1.1.17), encoded by ERR1022383.contigs.RAST.CDS.11161.
- 2-acetamido-5-oxopentanoate + NADP+ + phosphate ⇌ N-acetyl-L-gamma-glutamyl phosphate(3-) + H+ + NADPH in the cytosol. N-acetyl-g-glutamyl-phosphate reductase (EC 1.2.1.38), encoded by ERR1022383.contigs.RAST.CDS.881 or ERR1022383.contigs.RAST.CDS.11390 or ERR1022383.contigs.RAST.CDS.4419 or ERR1022383.contigs.RAST.CDS.16057 or ERR1022383.contigs.RAST.CDS.2478.
- L-Glutamate 5-semialdehyde → 1-Pyrroline-5-carboxylate + H2O + H+ in the cytosol. L-Glutamate 5-Semialdehyde Dehydratase (Spontaneous), no gene assigned.

Genes: ERR1022383.contigs.RAST.CDS.2480, ERR1022383.contigs.RAST.CDS.4421, ERR1022383.contigs.RAST.CDS.879, ERR1022383.contigs.RAST.CDS.11392, ERR1022383.contigs.RAST.CDS.11454, ERR1022383.contigs.RAST.CDS.16195, ERR1022383.contigs.RAST.CDS.741, ERR1022383.contigs.RAST.CDS.228, ERR1022383.contigs.RAST.CDS.7686, ERR1022383.contigs.RAST.CDS.6455, ERR1022383.contigs.RAST.CDS.230, ERR1022383.contigs.RAST.CDS.881, ERR1022383.contigs.RAST.CDS.11390, ERR1022383.contigs.RAST.CDS.4419, ERR1022383.contigs.RAST.CDS.16057, ERR1022383.contigs.RAST.CDS.2478, ERR1022383.contigs.RAST.CDS.15068, ERR1022383.contigs.RAST.CDS.13744, ERR1022383.contigs.RAST.CDS.819, ERR1022383.contigs.RAST.CDS.7685, ERR1022383.contigs.RAST.CDS.7916, ERR1022383.contigs.RAST.CDS.11161